Pathway: Fructose and mannose metabolism - Clostridium novyi
KEGG pathway cno00051
Organism: Clostridium novyi (Prokaryotes > Bacteria > Clostridia > Clostridium)
Derived from the reference map by orthology, which does not show that the pathway is active here.
Class: Metabolism > Carbohydrate metabolism

[GDP-Man biosynthesis, Fru-6P => GDP-Man (module M01000, complete in this genome)]
Step 1: D-Fructose 6-phosphate <=> D-Mannose 6-phosphate. D-Mannose 6-phosphate <=> D-Fructose 6-phosphate (R00772, EC 5.3.1.8). Catalysed by mannose-6-phosphate isomerase: manA (NT01CX_1588).
Step 2: D-Mannose 6-phosphate <=> D-Mannose 1-phosphate (R01818, EC 5.4.2.8). Catalysed by mannose-1-phosphate guanylyltransferase / phosphomannomutase: NT01CX_0099.
Step 3: D-Mannose 1-phosphate => GDP-mannose. GTP + D-Mannose 1-phosphate <=> Diphosphate + GDP-mannose (R00885, EC 2.7.7.13). Catalysed by mannose-1-phosphate guanylyltransferase: NT01CX_0597; mannose-1-phosphate guanylyltransferase / phosphomannomutase: NT01CX_0099.

[Further reactions]
- D-Fructose 6-phosphate => D-Fructose 1,6-bisphosphate. ATP + D-Fructose 6-phosphate <=> ADP + D-Fructose 1,6-bisphosphate (R00756, EC 2.7.1.11). Catalysed by 6-phosphofructokinase 1: NT01CX_1297.
- D-Fructose 1,6-bisphosphate => D-Fructose 6-phosphate. D-Fructose 1,6-bisphosphate + H2O <=> D-Fructose 6-phosphate + Orthophosphate (R00762, EC 3.1.3.11). Catalysed by fructose-1,6-bisphosphatase II: glpX (NT01CX_1655); fructose-1,6-bisphosphatase III: NT01CX_1512.
- D-Fructose 1,6-bisphosphate <=> D-Glyceraldehyde 3-phosphate. D-Fructose 1,6-bisphosphate <=> Glycerone phosphate + D-Glyceraldehyde 3-phosphate (R01068, EC 4.1.2.13). Catalysed by fructose-bisphosphate aldolase, class II: NT01CX_1380.
- D-Glyceraldehyde 3-phosphate <=> Glycerone phosphate (R01015, EC 5.3.1.1). Catalysed by triosephosphate isomerase (TIM): tpiA (NT01CX_1412).
- D-Fructose 1-phosphate <=> Glycerone phosphate + D-Glyceraldehyde (R02568, EC 4.1.2.13). Catalysed by fructose-bisphosphate aldolase, class II: NT01CX_1380.
- D-Fructose 1-phosphate => D-Fructose 1,6-bisphosphate. ATP + D-Fructose 1-phosphate <=> ADP + D-Fructose 1,6-bisphosphate (R13203, EC 2.7.1.56). Catalysed by 1-phosphofructokinase: NT01CX_1725.
- D-Allose 6-phosphate <=> D-Allulose 6-phosphate (R09030, EC 5.3.1.6). Catalysed by ribose 5-phosphate isomerase B: rpiB (NT01CX_0543).

[Modules complete in this genome]
- GDP-Man biosynthesis, Fru-6P => GDP-Man (M01000)
